L-valine biosynthesis in Butyricicoccus pullicaecorum 1.2

Class: Amino-acid biosynthesis. Proteins placed by automatic annotation (unreviewed entries).

Sub-pathway: L-valine from pyruvate
Step 1 of 4: acetolactate synthase (EC 2.2.1.6). Genes: HMPREF1526_01951 (R8VWY7), HMPREF1526_01950 (R8VXR8)
  2 pyruvate + H(+) = (2S)-2-acetolactate + CO2 [RHEA:25249]
Step 2 of 4: ketol-acid reductoisomerase (NADP(+)) (EC 1.1.1.86); ketol-acid reductoisomerase [NAD(P)(+)] (EC 1.1.1.383). Genes: ilvC (HMPREF1526_01949, R8VXG4)
  (2R)-2,3-dihydroxy-3-methylbutanoate + NADP(+) = (2S)-2-acetolactate + NADPH + H(+) [RHEA:22068]
  (2R,3R)-2,3-dihydroxy-3-methylpentanoate + NADP(+) = (S)-2-ethyl-2-hydroxy-3-oxobutanoate + NADPH + H(+) [RHEA:13493]
Step 3 of 4: dihydroxy-acid dehydratase (EC 4.2.1.9). Genes: ilvD (HMPREF1526_01948, R8W275)
  (2R)-2,3-dihydroxy-3-methylbutanoate = 3-methyl-2-oxobutanoate + H2O [RHEA:24809]
  (2R,3R)-2,3-dihydroxy-3-methylpentanoate = (S)-3-methyl-2-oxopentanoate + H2O [RHEA:27694]
Step 4 of 4: branched-chain-amino-acid transaminase (EC 2.6.1.42). Genes: HMPREF1526_02149 (R8VYW8)
  L-valine + 2-oxoglutarate = 3-methyl-2-oxobutanoate + L-glutamate [RHEA:24813]
  L-leucine + 2-oxoglutarate = 4-methyl-2-oxopentanoate + L-glutamate [RHEA:18321]
  L-isoleucine + 2-oxoglutarate = (S)-3-methyl-2-oxopentanoate + L-glutamate [RHEA:24801]
